# Rhodococcus sp. M8

Carbohydrate-active enzymes of this genome, by CAZy family (locus or protein name [GenBank protein]).
Taxonomy ID: 1925550
Lineage: cellular organisms; Bacteria; Bacillati; Actinomycetota; Actinomycetes; Mycobacteriales; Nocardiaceae; Rhodococcus; unclassified Rhodococcus (in: high G+C Gram-positive bacteria)
Glycoside Hydrolases (GH) in 45 proteins; GlycosylTransferases (GT) in 53 proteins; Carbohydrate Esterases (CE) in 6 proteins; Carbohydrate-Binding Modules (CBM) in 5 proteins

GH1
  ISO16_04695 [QPG46359.1]
GH3
  ISO16_12515 [QPG47730.1]
  ISO16_19110 [QPG44023.1]
GH13
  ISO16_00065 [QPG45549.1]
  ISO16_03555 [QPG46162.1]
  ISO16_00500 [QPG45619.1]
  ISO16_23375 (TreS) [QPG48346.1]
  ISO16_04830 (TreY) [QPG46384.1]
GH15
  ISO16_05670 [QPG46527.1]
  ISO16_20975 (OtsB) [QPG44340.1]
  ISO16_05880 [QPG46565.1]
  ISO16_11500 [QPG47549.1]
  ISO16_15980 [QPG43477.1]
GH23
  ISO16_28190 [QPG48496.1]
  ISO16_10375 [QPG47357.1]
GH26
  ISO16_02440 [QPG47967.1]
GH43
  ISO16_20405 [QPG44241.1]
GH57
  ISO16_06220 [QPG46619.1]
GH63
  ISO16_16965 [QPG43653.1]
GH65
  ISO16_00380 (OtsB) [QPG45598.1]
  ISO16_20190 [QPG44205.1]
  ISO16_21045 (OtsB) [QPG44353.1]
GH76
  ISO16_10275 [QPG47340.1]
GH77
  ISO16_27280 (MalQ) [QPG45453.1]
GH140
  ISO16_21080 [QPG48306.1]
GH178
  ISO16_22810 [QPG44666.1]
GH183
  ISO16_19975 [QPG44172.1]
  ISO16_17160 [QPG43692.1]
  ISO16_14935 [QPG43286.1]
  ISO16_12445 [QPG48158.1]
GHnc
  ISO16_24655 [QPG44985.1]
  ISO16_25995 [QPG45227.1]
  ISO16_19385 (fragment) [QPG44070.1]
  ISO16_23575 [QPG44798.1]
  ISO16_25200 [QPG45083.1]
  ISO16_24650 [QPG44984.1]
  ISO16_11075 [QPG47478.1]
  ISO16_25080 [QPG45060.1]
  ISO16_09145 [QPG47132.1]
  ISO16_03530 (fragment) [QPG46158.1]
  ISO16_25760 [QPG45185.1]
GT1
  ISO16_01660 [QPG45830.1]
GT2
  ISO16_24905 [QPG45032.1]
  ISO16_05140 [QPG46435.1]
  ISO16_24960 [QPG45039.1]
  ISO16_24870 [QPG45026.1]
  ISO16_18730 [QPG43964.1]
  ISO16_18890 [QPG43989.1]
  ISO16_06985 [QPG46754.1]
  ISO16_18905 [QPG43992.1]
  ISO16_18875 [QPG48263.1]
  ISO16_23450 [QPG44775.1]
  ISO16_11020 [QPG47468.1]
  ISO16_02430 [QPG45965.1]
  ISO16_18880 [QPG43987.1]
  ISO16_08170 (MftF) [QPG46960.1]
  ISO16_03590 [QPG46169.1]
GT4
  ISO16_10945 [QPG48136.1]
  ISO16_22800 [QPG44664.1]
  ISO16_08775 [QPG47065.1]
  ISO16_24885 [QPG45029.1]
  ISO16_02200 [QPG45924.1]
  ISO16_06225 [QPG46620.1]
  ISO16_12560 [QPG47739.1]
  ISO16_09155 (MshA) [QPG47134.1]
  ISO16_13215 [QPG47852.1]
  ISO16_18690 [QPG43956.1]
  ISO16_10950 [QPG47455.1]
  ISO16_22060 [QPG44536.1]
  ISO16_24945 [QPG45038.1]
  ISO16_05220 [QPG46447.1]
  ISO16_25955 (GlgA) [QPG45220.1]
GT20
  ISO16_04525 [QPG46329.1]
  ISO16_21560 [QPG48312.1]
GT26+GT2
  ISO16_24900 [QPG45031.1]
GT28
  ISO16_05060 (MurG) [QPG46421.1]
GT35
  ISO16_00070 (GlgP) [QPG45550.1]
GT39
  ISO16_24570 [QPG48370.1]
GT51
  ISO16_20450 [QPG48296.1]
  ISO16_12035 [QPG47642.1]
  ISO16_16580 [QPG48231.1]
  ISO16_16645 [QPG43591.1]
GT53
  ISO16_18800 [QPG43974.1]
  ISO16_18805 [QPG43975.1]
GT81
  ISO16_25930 [QPG45215.1]
GT83
  ISO16_18895 [QPG43990.1]
GT85
  ISO16_18830 [QPG48261.1]
GT87
  ISO16_25780 (fragment) [QPG45188.1]
  ISO16_14950 [QPG43289.1]
GT89
  ISO16_18745 [QPG48257.1]
GT119
  ISO16_05065 (FtsW) [QPG46422.1]
  ISO16_17525 [QPG43759.1]
GTnc
  ISO16_24990 [QPG45044.1]
CE1
  ISO16_23270 [QPG48342.1]
  ISO16_18750 [QPG43967.1]
  ISO16_18755 [QPG48258.1]
CE4
  ISO16_19445 [QPG44082.1]
CE14
  ISO16_25810 (MshB) [QPG45193.1]
  ISO16_25215 (McA) [QPG45086.1]
CBM48+GH13
  ISO16_04930 (TreZ) [QPG46401.1]
  ISO16_04825 (GlgX) [QPG46383.1]
  ISO16_06280 (GlgX) [QPG48051.1]
  ISO16_00060 (GlgB) [QPG45548.1]
CBM50
  ISO16_10420 [QPG47365.1]